Aromatic amino acid biosynthesis in Desulfotalea psychrophila LSv54

Genome GCF_000025945.1 (Thermodesulfobacteriota); 16 of 23 orthologous groups present.

- AroG2, 3-deoxy-D-arabino-heptulosonate 7-phosphate (DAHP) synthase (COG3200; EC 2.5.1.54): DP_RS03850 (WP_011187999.1, 449 aa)
  D-erythrose 4-phosphate + phosphoenolpyruvate + H2O = 7-phospho-2-dehydro-3-deoxy-D-arabino-heptonate + phosphate
- AroD, 3-dehydroquinate dehydratase (COG0710; EC 4.2.1.10): DP_RS15250 (WP_011190254.1, 226 aa)
  3-dehydroquinate = 3-dehydroshikimate + H2O
- AroE, Shikimate 5-dehydrogenase (COG0169; EC 1.1.1.25): DP_RS15245 (WP_041278909.1, 283 aa)
  shikimate + NADP(+) = 3-dehydroshikimate + NADPH + H(+)
- AroK, Shikimate kinase (COG0703; EC 2.7.1.71): DP_RS04180 (WP_011188066.1, 172 aa), DP_RS12650 (WP_011189740.1, 177 aa)
  shikimate + ATP = 3-phosphoshikimate + ADP + H(+)
- AroA, 5-enolpyruvylshikimate-3-phosphate synthase (COG0128; EC 2.5.1.19): DP_RS15240 (WP_041278102.1, 421 aa)
  3-phosphoshikimate + phosphoenolpyruvate = 5-O-(1-carboxyvinyl)-3-phosphoshikimate + phosphate
- AroC, Chorismate synthase (COG0082; EC 4.2.3.5): DP_RS15480 (WP_011190299.1, 362 aa)
  5-O-(1-carboxyvinyl)-3-phosphoshikimate = chorismate + phosphate
- PheA, Chorismate mutase (COG1605; EC 5.4.99.5): DP_RS11090 (WP_011189412.1, 368 aa)
  chorismate = prephenate
- PheA2, Prephenate dehydratase (COG0077; EC 4.2.1.51): DP_RS11090 (WP_011189412.1, 368 aa), DP_RS11590 (WP_011189516.1, 559 aa)
  prephenate + H(+) = 3-phenylpyruvate + CO2 + H2O
- TyrA, Prephenate dehydrogenase (COG0287; EC 1.3.1.12): DP_RS11590 (WP_011189516.1, 559 aa)
  prephenate + NAD(+) = 3-(4-hydroxyphenyl)pyruvate + CO2 + NADH
- TrpE, Anthranilate/para-aminobenzoate synthases component I (COG0147): DP_RS04420 (WP_011188119.1, 320 aa), DP_RS08215 (WP_011188860.1, 498 aa)
- PabA, Anthranilate/para-aminobenzoate synthase component II (glutamine amidotransferase) (COG0512): DP_RS04425 (WP_011188120.1, 192 aa), DP_RS08220 (WP_041277793.1, 203 aa)
- TrpD, Anthranilate phosphoribosyltransferase glycosyltransferase domain (COG0547; EC 2.4.2.18): DP_RS08225 (WP_041278539.1, 339 aa)
  N-(5-phospho-beta-D-ribosyl)anthranilate + diphosphate = 5-phospho-alpha-D-ribose 1-diphosphate + anthranilate
- TrpF, Phosphoribosylanthranilate isomerase (COG0135; EC 5.3.1.24): DP_RS08235 (WP_041277794.1, 217 aa)
  N-(5-phospho-beta-D-ribosyl)anthranilate = 1-(2-carboxyphenylamino)-1-deoxy-D-ribulose 5-phosphate
- TrpC, Indole-3-glycerol phosphate synthase (COG0134; EC 4.1.1.48): DP_RS08230 (WP_011188863.1, 260 aa)
  1-(2-carboxyphenylamino)-1-deoxy-D-ribulose 5-phosphate + H(+) = (1S,2R)-1-C-(indol-3-yl)glycerol 3-phosphate + CO2 + H2O
- TrpA, Tryptophan synthase alpha chain (COG0159; EC 4.2.1.20): DP_RS08275 (WP_011188871.1, 254 aa)
  (1S,2R)-1-C-(indol-3-yl)glycerol 3-phosphate + L-serine = D-glyceraldehyde 3-phosphate + L-tryptophan + H2O
- TrpB, Tryptophan synthase beta chain (COG0133; EC 4.2.1.20): DP_RS08280 (WP_011188872.1, 410 aa), DP_RS14920 (WP_011190190.1, 400 aa)
  (1S,2R)-1-C-(indol-3-yl)glycerol 3-phosphate + L-serine = D-glyceraldehyde 3-phosphate + L-tryptophan + H2O
Not found in this genome: AroGA (COG2876), AroG1 (COG0722), AroB (COG0337), AroQ (COG0757), AroK2 (COG1685), AroH (COG4401), TrpB2 (COG1350)
